MapMan bin: Secondary metabolism > terpenoids > terpenoid synthesis > cycloartenol synthesis
Species: Arabidopsis thaliana
Database: MapMan bin assignment (Mercator4 X4, Ensembl Plants 39)
Identifier: 9.1.3.3
Parent bin: Secondary metabolism > terpenoids > terpenoid synthesis
Child terms with annotated genes: Secondary metabolism > terpenoids > terpenoid synthesis > cycloartenol synthesis > squalene synthase (2); Secondary metabolism > terpenoids > terpenoid synthesis > cycloartenol synthesis > squalene epoxidase (5); Secondary metabolism > terpenoids > terpenoid synthesis > cycloartenol synthesis > cycloartenol synthase (1)

Secondary metabolism > terpenoids > terpenoid synthesis > cycloartenol synthesis > squalene synthase (2):
- SQS2 (squalene synthase 2)
- SQS1 (squalene synthase 1)

Secondary metabolism > terpenoids > terpenoid synthesis > cycloartenol synthesis > squalene epoxidase (5):
- SQP2 (squalene monooxygenase 2)
- SQE2 (squalene epoxidase 2)
- SQE3 (squalene epoxidase 3)
- SQP1 (FAD/NAD(P)-binding oxidoreductase family protein)
- SQE6 (squalene monooxygenase 6)

Secondary metabolism > terpenoids > terpenoid synthesis > cycloartenol synthesis > cycloartenol synthase (1):
CAS1
